Organism: Candidatus Desulfofervidus auxilii. Proteins placed by automatic annotation (unreviewed entries).

Other members. Genes: HS1_001259 (A0A7U4QKK0)

Pathway: purine nucleoside salvage (purine metabolism) in Candidatus Desulfofervidus auxilii.
